Protoheme biosynthesis in Trueperella bernardiae

Class: Porphyrin-containing compound metabolism. Proteins placed by automatic annotation (unreviewed entries).

Member: coproporphyrin ferrochelatase (EC 4.99.1.9). Genes: hemH_2 (AQZ59_01644, A0A0W1KHH3)
  Fe-coproporphyrin III + 2 H(+) = coproporphyrin III + Fe(2+) [RHEA:49572]
Member: coproporphyrin ferrochelatase (EC 4.99.1.9); hydrogen peroxide-dependent heme synthase (EC 1.3.98.5). Genes: hemH_1 (AQZ59_00478, A0A0W1KKE8)
  Fe-coproporphyrin III + 2 H(+) = coproporphyrin III + Fe(2+) [RHEA:49572]
  Fe-coproporphyrin III + 2 H2O2 + 2 H(+) = heme b + 2 CO2 + 4 H2O [RHEA:56516]
